Glycosphingolipid biosynthesis - globo and isoglobo series - Pterocles gutturalis (yellow-throated sandgrouse)
KEGG pathway pguu00603
Organism: Pterocles gutturalis (yellow-throated sandgrouse) (Eukaryotes > Animals > Birds > other Neoaves)
The steps and any description are KEGG's general ones. This genome's genes are matched to them by orthology.
Class: Metabolism > Glycan biosynthesis and metabolism

Glycosphingolipid biosynthesis, globo-series, LacCer => Gb4Cer (module M00068, complete in this genome):
(1) Lactosylceramide => Globotriaosylceramide. UDP-D-galactose + Lactosylceramide <=> UDP + Globotriaosylceramide (R05960, EC 2.4.1.228). Catalysed by lactosylceramide 4-alpha-galactosyltransferase: A4GALT (104458565).
(2) Globotriaosylceramide => Globoside. UDP-N-acetyl-D-galactosamine + Globotriaosylceramide <=> UDP + Globoside (R05962, EC 2.4.1.79). Catalysed by galactosylgalactosylglucosylceramide beta-D-acetylgalactosaminyltransferase: B3GALNT1 (104463437).

Further reactions:
- iGb3-Cer => iGb4-Cer. UDP-N-acetyl-D-galactosamine + iGb3-Cer <=> UDP + iGb4-Cer (R11321, EC 2.4.1.79). Catalysed by galactosylgalactosylglucosylceramide beta-D-acetylgalactosaminyltransferase: B3GALNT1.
- iGb4-Cer => (Gal)2 (GalNAc)2 (Glc)1 (Cer)1. UDP-N-acetyl-D-galactosamine + iGb4-Cer <=> UDP + G02977 (R11322, EC 2.4.1.88). Catalysed by globoside alpha-N-acetylgalactosaminyltransferase: GBGT1 (104457413).
- Globotriaosylceramide => Lactosylceramide. H2O + Globotriaosylceramide <=> D-Galactose + Lactosylceramide (R05961, EC 3.2.1.22). Catalysed by alpha-galactosidase: GLA (104462441).
- Globoside => Globotriaosylceramide. H2O + Globoside <=> N-Acetyl-D-galactosamine + Globotriaosylceramide (R05963, EC 3.2.1.52). Catalysed by hexosaminidase: HEXA (104458980), HEXB (104471455).
- Globoside => Galactosylgloboside. UDP-D-galactose + Globoside <=> UDP + Galactosylgloboside (R05964, EC 2.4.1.-). Catalysed by beta-1,3-galactosyltransferase 5: 104471994.
- (Gal)4 (GalNAc)1 (Glc)1 (GlcNAc)1 (Cer)1 => (Gal)4 (GalNAc)1 (Glc)1 (GlcNAc)1 (LFuc)1 (Cer)1. GDP-L-fucose + G00103 <=> GDP + G00104 (R05904, EC 2.4.1.152). Catalysed by 4-galactosyl-N-acetylglucosaminide 3-alpha-L-fucosyltransferase: FUT9 (104462717).
- Galactosylgloboside => Monosialylgalactosylgloboside. CMP-N-acetylneuraminate + Galactosylgloboside <=> CMP + Monosialylgalactosylgloboside (R05967, EC 2.4.3.2). Catalysed by beta-galactoside alpha-2,3-sialyltransferase (sialyltransferase 4A): ST3GAL1 (104459940).
- Monosialylgalactosylgloboside => V3(NeuAc)2-Gb5Cer. Monosialylgalactosylgloboside + CMP-N-acetylneuraminate <=> V3(NeuAc)2-Gb5Cer + CMP (R13175, EC 2.4.3.8). Catalysed by alpha-N-acetylneuraminate alpha-2,8-sialyltransferase (sialyltransferase 8A): 104466166.
- Globoside => Forssman antigen. UDP-N-acetyl-D-galactosamine + Globoside <=> UDP + Forssman antigen (R05965, EC 2.4.1.88). Catalysed by globoside alpha-N-acetylgalactosaminyltransferase: GBGT1.
- Forssman antigen => Globoside. H2O + Forssman antigen <=> N-Acetyl-D-galactosamine + Globoside (R05966, EC 3.2.1.49). Catalysed by alpha-N-acetylgalactosaminidase: NAGA (104468446).
- Globoside => IV4-alpha-Gal-Gb4Cer. UDP-D-galactose + Globoside <=> UDP + IV4-alpha-Gal-Gb4Cer (R11376, EC 2.4.1.228). Catalysed by lactosylceramide 4-alpha-galactosyltransferase: A4GALT.
- IV4-alpha-Gal-Gb4Cer => NORint. UDP-N-acetyl-D-galactosamine + IV4-alpha-Gal-Gb4Cer <=> UDP + NORint (R11379, EC 2.4.1.79). Catalysed by galactosylgalactosylglucosylceramide beta-D-acetylgalactosaminyltransferase: B3GALNT1.
- NORint => NOR2 antigen. UDP-D-galactose + NORint <=> UDP + NOR2 antigen (R11377, EC 2.4.1.228). Catalysed by lactosylceramide 4-alpha-galactosyltransferase: A4GALT.

Modules complete in this genome:
- Glycosphingolipid biosynthesis, globo-series, LacCer => Gb4Cer (M00068)
